Organism: Erigeron canadensis
Source: MapMan bin assignment (PLAZA 5.0)

Genes assigned to this bin (2):
- ECA247G2962
- ECA236G2879

MapMan bin: Solute transport > channels > mechanosensitive ion channel (Piezo)
Identifier: 24.3.17
Parent bin: Solute transport > channels
